Organism: Arcanobacterium bovis. Proteins placed by automatic annotation (unreviewed entries).

Sub-pathway: UMP from uracil
Step 1 of 1: uracil phosphoribosyltransferase (EC 2.4.2.9). Genes: upp (EZJ44_01710, A0A4Q9V2I6)
  UMP + diphosphate = 5-phospho-alpha-D-ribose 1-diphosphate + uracil [RHEA:13017]

Sub-pathway: UMP from uridine
Step 1 of 1: uridine/cytidine kinase (EC 2.7.1.48). Genes: udk (EZJ44_00180, A0A4Q9V1Y7)
  cytidine + ATP = CMP + ADP + H(+) [RHEA:24674]
  uridine + ATP = UMP + ADP + H(+) [RHEA:16825]

Pathway: UMP biosynthesis via salvage pathway (pyrimidine metabolism) in Arcanobacterium bovis.
